Alpha-ribazole biosynthesis in Chryseobacterium glaciei

Class: Nucleoside biosynthesis. Proteins placed by automatic annotation (unreviewed entries).

Sub-pathway: alpha-ribazole from 5,6-dimethylbenzimidazole
Step 1 of 2: nicotinate-nucleotide--dimethylbenzimidazole phosphoribosyltransferase (EC 2.4.2.21). Genes: A0O34_02710 (A0A172XRA7)
  5,6-dimethylbenzimidazole + nicotinate beta-D-ribonucleotide = alpha-ribazole 5'-phosphate + nicotinate + H(+) [RHEA:11196]
